NAD(+) biosynthesis in Anaerobacillus alkaliphilus

Class: Cofactor biosynthesis. Proteins placed by automatic annotation (unreviewed entries).

Sub-pathway: iminoaspartate from L-aspartate (oxidase route)
Step 1 of 1: L-aspartate oxidase (EC 1.4.3.16). Genes: DS745_13630 (A0A4Q0VRX1)
  L-aspartate + O2 = iminosuccinate + H2O2 [RHEA:25876]

Sub-pathway: nicotinate D-ribonucleotide from nicotinate
Step 1 of 1: nicotinate phosphoribosyltransferase (EC 6.3.4.21); nicotinate-nucleotide diphosphorylase (carboxylating) (EC 2.4.2.19). Genes: DS745_19930 (A0A4Q0VQR9)
  5-phospho-alpha-D-ribose 1-diphosphate + nicotinate + ATP + H2O = nicotinate beta-D-ribonucleotide + ADP + phosphate + diphosphate [RHEA:36163]
  nicotinate beta-D-ribonucleotide + CO2 + diphosphate = quinolinate + 5-phospho-alpha-D-ribose 1-diphosphate + 2 H(+) [RHEA:12733]

Sub-pathway: quinolinate from L-kynurenine
Step 2 of 3: kynureninase (EC 3.7.1.3). Genes: kynU (DS745_22635, A0A4Q0VMG4)
  3-hydroxy-L-kynurenine + H2O = 3-hydroxyanthranilate + L-alanine + H(+) [RHEA:25143]
  L-kynurenine + H2O = anthranilate + L-alanine + H(+) [RHEA:16813]
Step 3 of 3: 3-hydroxyanthranilate 3,4-dioxygenase (EC 1.13.11.6). Genes: nbaC (DS745_18430, A0A4Q0VPC4)
  3-hydroxyanthranilate + O2 = (2Z,4Z)-2-amino-3-carboxymuconate 6-semialdehyde [RHEA:17953]

Sub-pathway: quinolinate from iminoaspartate
Step 1 of 1: quinolinate synthase (EC 2.5.1.72). Genes: nadA (DS745_13640, A0A4Q0VS35)
  iminosuccinate + dihydroxyacetone phosphate = quinolinate + phosphate + 2 H2O + H(+) [RHEA:25888]

Sub-pathway: nicotinate D-ribonucleotide from quinolinate
Step 1 of 1: nicotinate-nucleotide diphosphorylase (carboxylating) (EC 2.4.2.19). Genes: DS745_13635 (A0A4Q0VS07)
  nicotinate beta-D-ribonucleotide + CO2 + diphosphate = quinolinate + 5-phospho-alpha-D-ribose 1-diphosphate + 2 H(+) [RHEA:12733]

Sub-pathway: deamido-NAD(+) from nicotinate D-ribonucleotide
Step 1 of 1: nicotinate-nucleotide adenylyltransferase (EC 2.7.7.18). Genes: nadD (DS745_14110, A0A4Q0VRV4)
  nicotinate beta-D-ribonucleotide + ATP + H(+) = deamido-NAD(+) + diphosphate [RHEA:22860]

Sub-pathway: NAD(+) from deamido-NAD(+) (ammonia route)
Step 1 of 1: NAD(+) synthase (EC 6.3.1.5). Genes: nadE (DS745_15995, A0A4V1LG67)
  deamido-NAD(+) + NH4(+) + ATP = AMP + diphosphate + NAD(+) + H(+) [RHEA:21188]
